# Arrhythmogenic right ventricular cardiomyopathy - Dipodomys merriami (Merriam's kangaroo rat)
KEGG pathway dmer05412
Organism: Dipodomys merriami (Merriam's kangaroo rat) (Eukaryotes > Animals > Mammals > Rodents)
The steps and any description are KEGG's general ones. This genome's genes are matched to them by orthology.
Only part of this genome's gene assignments is listed here.
Class: Human Diseases > Cardiovascular disease

Arrhythmogenic right ventricular cardiomyopathy (ARVC) is an inherited heart muscle disease that may result in arrhythmia, heart failure, and sudden death. The hallmark pathological findings are progressive myocyte loss and fibrofatty replacement, with a predilection for the right ventricle. A number of genetic studies have identified mutations in various components of the cardiac desmosome that have important roles in the pathogenesis of ARVC. Disruption of desmosomal function by defective proteins might lead to death of myocytes under mechanical stress. The myocardial injury may be accompanied by inflammation. Since regeneration of cardiac myocytes is limited, repair by fibrofatty replacement occurs. Several studies have implicated that desmosome dysfunction results in the delocalization and nuclear translocation of plakoglobin. As a result, competition between plakoglobin and beta-catenin will lead to the inhibition of Wnt/beta-catenin signaling, resulting in a shift from a myocyte fate towards an adipocyte fate of cells. The ryanodine receptor plays a crucial part in electromechanical coupling by control of release of calcium from the sarcoplasmic reticulum into the cytosol. Therefore, defects in this receptor could result in an imbalance of calcium homeostasis that might trigger cell death.

## Interactions and regulation (reference wiring, genes placed by orthology)
- Lama2/Lama1 binds 138815846 [DAG1].
- 138815846 [DAG1] binds 138815846 [DAG1].
- The complex of Sgcd + Sgcg/Sgcz + Sgcb + Sgca/Sgce binds 138815846 [DAG1].
- Dmd binds 138815846 [DAG1].
- Cav3/138840879 [CAV3] binds 138837703 [NOS1].
- 138837703 [NOS1] binds the complex of Snta1 group (Snta1, Sntb1, Sntb2, 138807050 [SNTB]) + Dtna + Dmd.
- Calcium cation activates Ryr2.
- Cdh2 binds Cdh2.
- Ctnnb1 activates Tcf7/Tcf7l2/Lef1.
- Jup activates Tcf7/Tcf7l2/Lef1.
- Dsc2 has lost its interaction with Dsc2.
- Dsg2 has lost its interaction with Dsg2.
- Dsc2 has lost its interaction with Dsg2.
- Gja1 binds Gja1.
- Dsg2 has lost its interaction with Dsc2.

## Genes
- Ctnnb1 (138823960): catenin beta 1 [K02105]
- Tcf7 (138807914): transcription factor 7 [K02620]
- Tcf7l2 (138803881): transcription factor 7-like 2 [K04491]
- Lef1 (138826977): lymphoid enhancer-binding factor 1 [K04492]
- Cacna1d (138824612): voltage-dependent calcium channel L type alpha-1D [K04851]
- Cacna1f (138839606): voltage-dependent calcium channel L type alpha-1F [K04853]
- Cacna1s (138841200): voltage-dependent calcium channel L type alpha-1S [K04857]
- Cacna2d1 (138809624): voltage-dependent calcium channel alpha-2/delta-1 [K04858]
- 138807681: voltage-dependent calcium channel alpha-2/delta-2 [K04859]
- Cacna2d2 (138815938): voltage-dependent calcium channel alpha-2/delta-2 [K04859]
- Cacna2d3 (138824607): voltage-dependent calcium channel alpha-2/delta-3 [K04860]
- Cacnb1 (138831069): voltage-dependent calcium channel beta-1 [K04862]
- Cacng1 (138807491): voltage-dependent calcium channel gamma-1 [K04866]
- Cacng3 (138814902): voltage-dependent calcium channel gamma-3 [K04868]
- Cacng4 (138807391): voltage-dependent calcium channel gamma-4 [K04869]
- Cacng5 (138807492): voltage-dependent calcium channel gamma-5 [K04870]
- Cacng6 (138812701): voltage-dependent calcium channel gamma-6 [K04871]
- Cacng7 (138812686): voltage-dependent calcium channel gamma-7 [K04872]
- Cacng8 (138812683): voltage-dependent calcium channel gamma-8 [K04873]
- Ryr2 (138805682): ryanodine receptor 2 [K04962]
- Lama2 (138819294): laminin, alpha 1/2 [K05637]
- Lama1 (138831824): laminin, alpha 1/2 [K05637]
- Ctnna2 (138804684): catenin alpha [K05691]
- Ctnna3 (138826051): catenin alpha [K05691]
- Ctnna1 (138837378): catenin alpha [K05691]
- Actg1 (138833242): actin beta/gamma 1 [K05692]
- Actb (138834776): actin beta/gamma 1 [K05692]
- Itgb1 (138805703): integrin beta 1 [K05719]
- 138812870: sodium/calcium exchanger 2 isoform X1 [K05849]
- 138814471: sodium/calcium exchanger 2 isoform X1 [K05849]
- Slc8a1 (138829224): (RefSeq) sodium/calcium exchanger 1 isoform X1 [K05849]
- Slc8a3 (138832917): (RefSeq) sodium/calcium exchanger 3 isoform X1 [K05849]
- 138840927: sarcoplasmic/endoplasmic reticulum calcium ATPase 2 [K05853; EC 7.2.2.10]
- 138815846: dystroglycan 1 [K06265]
- Itga2b (138830928): integrin alpha 2B [K06476]
- Itga1 (138840779): integrin alpha 1 [K06480]
- Itga2 (138840781): integrin alpha 2 [K06481]
- Itga3 (138831145): integrin alpha 3 [K06482]
- Itga4 (138825311): integrin alpha 4 [K06483]
- Itga5 (138816427): integrin alpha 5 [K06484]
- Itga6 (138825991): integrin alpha 6 [K06485]
- Itgav (138825119): integrin alpha V [K06487]
- Itgb3 (138830854): integrin beta 3 [K06493]
- Itgb4 (138807333): integrin beta 4 [K06525]
- Itga7 (138841583): integrin alpha 7 [K06583]
- Itga8 (138805603): integrin alpha 8 [K06584]
- Itga9 (138841641): integrin alpha 9 [K06585]
- Itga10 (138817180): integrin alpha 10 [K06586]
- Itga11 (138841822): integrin alpha 11 [K06587]
- Itgb5 (138832282): integrin beta 5 [K06588]
- Itgb6 (138826917): integrin beta 6 [K06589]
- Itgb7 (138841145): integrin beta 7 [K06590]
- Itgb8 (138809524): integrin beta 8 [K06591]
- Cdh2 (138832065): cadherin 2, type 1, N-cadherin [K06736]
- Gja1 (138822561): (RefSeq) gap junction alpha-1 protein [K07372]
- Dsg2 (138832059): desmoglein 2 [K07597]
- Dsc2 (138832062): desmocollin 2 [K07601]
- Des (138823276): desmin [K07610]
- Jup (138831012): junction plakoglobin [K10056]
- Dmd (138840419): dystrophin [K10366]
- Dsp (138828458): desmoplakin [K10381]
- Sgcd (138807979): delta-sarcoglycan [K12563]
- Sgcg (138814165): gamma-sarcoglycan [K12564]
- Sgca (138831150): alpha-sarcoglycan [K12565]
- Sgcb (138821052): beta-sarcoglycan [K12566]
- Emd (138839970): emerin [K12569]
- Pkp2 (138839047): plakophilin 2 [K12642]
- Cav3 (138824560): caveolin 3 [K12959]
- 138840879: caveolin 3 [K12959]
- 138837703: nitric oxide synthase 1 isoform X1 [K13240; EC 1.14.13.39]
- Snta1 (138816883): alpha-syntrophin [K24063]
- Sntb1 (138805972): beta-syntrophin [K24064]
- 138807050: beta-syntrophin [K24064]
- Sntb2 (138815365): beta-syntrophin [K24064]
- Dtna (138832044): dystrobrevin alpha [K26998]
- Sgce (138809690): epsilon-sarcoglycan [K27061]
- Sgcz (138823020): zeta-sarcoglycan [K27062]
